# Lipid metabolism > fatty acid biosynthesis > endoplasmic reticulum-localized fatty acid elongase (FAE) system > fatty acid elongation complex > enoyl-CoA reductase (ECR)

Organism: Glycine max
Source: MapMan bin assignment (PLAZA 5.0)

Genes assigned to this bin (2):
- LOC100780327 (very-long-chain enoyl-CoA reductase-like)
- LOC100785393 (trans-2,3-enoyl-CoA reductase-like)

Identifier: 5.1.6.1.3
Parent bin: Lipid metabolism > fatty acid biosynthesis > endoplasmic reticulum-localized fatty acid elongase (FAE) system > fatty acid elongation complex
